Organism: Turneriella parva DSM 21527. Proteins placed by automatic annotation (unreviewed entries).

Sub-pathway: heme O from protoheme
Step 1 of 1: heme o synthase (EC 2.5.1.141). Genes: ctaB (Turpa_1698, I4B4Y9)
  heme b + (2E,6E)-farnesyl diphosphate + H2O = Fe(II)-heme o + diphosphate [RHEA:28070]

Pathway: heme O biosynthesis (porphyrin-containing compound metabolism) in Turneriella parva DSM 21527.
